# Methane metabolism - Paracoccus suum
KEGG pathway pars00680
Organism: Paracoccus suum (Prokaryotes > Bacteria > Alphaproteobacteria > Paracoccus)
Genes are placed on KEGG's reference pathway by orthology. The organism may not use every step.
Only part of this genome's gene assignments is listed here.
Class: Metabolism > Energy metabolism

## Serine biosynthesis, glycerate-3P => serine (module M00020, complete in this genome)
1. 3-Phospho-D-glycerate => 3-Phosphonooxypyruvate. 3-Phospho-D-glycerate + NAD+ <=> 3-Phosphonooxypyruvate + NADH + H+ (R01513, EC 1.1.1.95). Catalysed by D-3-phosphoglycerate dehydrogenase / 2-oxoglutarate reductase: DRW48_05495, DRW48_13195.
2. 3-Phosphonooxypyruvate => O-Phospho-L-serine. O-Phospho-L-serine + 2-Oxoglutarate <=> 3-Phosphonooxypyruvate + L-Glutamate (R04173, EC 2.6.1.52). Catalysed by phosphoserine aminotransferase: DRW48_05490.
3. O-Phospho-L-serine => L-Serine. O-Phospho-L-serine + H2O <=> L-Serine + Orthophosphate (R00582, EC 3.1.3.3). Catalysed by phosphoserine phosphatase: serB (DRW48_05485).

## Formaldehyde assimilation, serine pathway (module M00346, partly present)
1. Glycine => L-Serine. 5,10-Methylenetetrahydrofolate + Glycine + H2O <=> Tetrahydrofolate + L-Serine (R00945, EC 2.1.2.1). Catalysed by glycine hydroxymethyltransferase: DRW48_12880.
2. L-Serine => Hydroxypyruvate. L-Serine + Glyoxylate <=> Hydroxypyruvate + Glycine (R00588, EC 2.6.1.45). Catalysed by alanine-glyoxylate transaminase / serine-glyoxylate transaminase / serine-pyruvate transaminase: DRW48_06680.
3. Hydroxypyruvate => D-Glycerate. Reaction R01388.
4. D-Glycerate => 2-Phospho-D-glycerate. D-Glycerate + ATP <=> 2-Phospho-D-glycerate + ADP (R08572, EC 2.7.1.165). Catalysed by glycerate 2-kinase: DRW48_00295.
5. 2-Phospho-D-glycerate <=> Phosphoenolpyruvate. 2-Phospho-D-glycerate <=> Phosphoenolpyruvate + H2O (R00658, EC 4.2.1.11). Catalysed by enolase 1/2/3: DRW48_09515.
6. Phosphoenolpyruvate => Oxaloacetate. Reaction R00345.
7. Oxaloacetate => (S)-Malate. (S)-Malate + NAD+ <=> Oxaloacetate + NADH + H+ (R00342, EC 1.1.1.37). Catalysed by malate dehydrogenase: mdh (DRW48_15150).
8. (S)-Malate => L-Malyl-CoA. Reaction R01256.
9. L-Malyl-CoA => Glyoxylate. Reaction R00473.
10. Glyoxylate => Glycine. Reaction R00588 (DRW48_06680), as in step 2 of module M00346.

## Formaldehyde assimilation, xylulose monophosphate pathway (module M00344, partly present)
1. Formaldehyde => Glycerone. Reaction R01440.
2. Glycerone => Glycerone phosphate. Reaction R01011.
3. Glycerone phosphate <=> D-Fructose 1,6-bisphosphate. D-Fructose 1,6-bisphosphate <=> Glycerone phosphate + D-Glyceraldehyde 3-phosphate (R01068, EC 4.1.2.13). Catalysed by fructose-bisphosphate aldolase, class II: DRW48_12600; fructose-bisphosphate aldolase, class I: DRW48_10145.
4. D-Fructose 1,6-bisphosphate => D-Fructose 6-phosphate. D-Fructose 1,6-bisphosphate + H2O <=> D-Fructose 6-phosphate + Orthophosphate (R00762, EC 3.1.3.11). Catalysed by fructose-1,6-bisphosphatase I: DRW48_12585; fructose-1,6-bisphosphatase II / sedoheptulose-1,7-bisphosphatase: glpX (DRW48_10230).

## Further reactions
  Acetyl phosphate <=> Acetyl-CoA. Acetyl-CoA + Orthophosphate <=> CoA + Acetyl phosphate (R00230, EC 2.3.1.8). Catalysed by phosphate acetyltransferase: pta (DRW48_05670).
  Acetate <=> Acetyl-CoA. ATP + Acetate + CoA <=> AMP + Diphosphate + Acetyl-CoA (R00235, EC 6.2.1.1). Catalysed by acetyl-CoA synthetase: acs (DRW48_10905), DRW48_13100.
  (2R)-3-Sulfolactate => 3-Sulfopyruvate. (2R)-3-Sulfolactate + NAD+ <=> 3-Sulfopyruvate + NADH + H+ (R07136, EC 1.1.1.37). Catalysed by malate dehydrogenase: mdh.
  D-Fructose 6-phosphate => D-Fructose 1,6-bisphosphate. ATP + D-Fructose 6-phosphate <=> ADP + D-Fructose 1,6-bisphosphate (R00756, EC 2.7.1.11). Catalysed by 6-phosphofructokinase 2: DRW48_15775.
  L-Serine => 5,10-Methylenetetrahydromethanopterin. L-Serine + 5,6,7,8-Tetrahydromethanopterin <=> 5,10-Methylenetetrahydromethanopterin + Glycine + H2O (R09099, EC 2.1.2.1). Catalysed by glycine hydroxymethyltransferase: DRW48_12880.
  2-Phospho-D-glycerate <=> 3-Phospho-D-glycerate (R01518, EC 5.4.2.12). Catalysed by 2,3-bisphosphoglycerate-independent phosphoglycerate mutase: DRW48_01305.
  Formate => CO2. Formate + NAD+ <=> H+ + CO2 + NADH (R00519, EC 1.17.1.9). Catalysed by formate dehydrogenase major subunit: fdnG (DRW48_03700), DRW48_11070; formate dehydrogenase iron-sulfur subunit: fdxH (DRW48_03695), DRW48_11065; formate dehydrogenase subunit delta: DRW48_11075; formate dehydrogenase subunit gamma: DRW48_03690, DRW48_11060.
  Formaldehyde <=> S-(Hydroxymethyl)glutathione. Glutathione + Formaldehyde <=> S-(Hydroxymethyl)glutathione (R06982, EC 4.4.1.22). Catalysed by S-(hydroxymethyl)glutathione synthase: gfa (DRW48_11880).
  S-(Hydroxymethyl)glutathione => S-Formylglutathione. S-(Hydroxymethyl)glutathione + NAD+ <=> S-Formylglutathione + NADH + H+ (R06983, EC 1.1.1.284). Catalysed by S-(hydroxymethyl)glutathione dehydrogenase / alcohol dehydrogenase: DRW48_11885.
  S-Formylglutathione => Formate. S-Formylglutathione + H2O <=> Formate + Glutathione (R00527, EC 3.1.2.12). Catalysed by S-formylglutathione hydrolase: fghA (DRW48_11895).

## Modules complete in this genome
  Serine biosynthesis, glycerate-3P => serine (M00020)
